Organism: Homo sapiens
Evidence: text mining, prediction, high-throughput screens or automatic expansion of pathway diagrams; not curated as such by hand

Text-mined or predicted regulation:
1. Transcription factors without a cited paper, each regulates transcription of [this gene product]: CTCF, FOXA1, MITF, TFAP2C [PAZAR, DoRothEA confidence D]

Target: ADAM30
Identifier: Q9UKF2
Protein name: Disintegrin and metalloproteinase domain-containing protein 30